CDP-diacylglycerol biosynthesis in Aquitalea palustris

Class: Phospholipid metabolism. Proteins placed by automatic annotation (unreviewed entries).

Sub-pathway: CDP-diacylglycerol from sn-glycerol 3-phosphate
Step 3 of 3: phosphatidate cytidylyltransferase (EC 2.7.7.41). Genes: EAY64_13595 (A0A454JGM3), EAY64_09545 (A0A454JIX9)
  a 1,2-diacyl-sn-glycero-3-phosphate + CTP + H(+) = a CDP-1,2-diacyl-sn-glycerol + diphosphate [RHEA:16229]
